Nsd2
Organism: Rattus norvegicus (translated from human by orthology)
Identifier: D4A9J4

Regulation collected from pathway and interaction resources:
- A6J4J4 acts on Nsd2 [HPRD, PhosphoSite, REACH, SPIKE, Sparser, iPTMnet, phosphoELM; PMID 21293379, 22160056, 22266761, 23456262, 29937925, 31217297, 17525332]
- A0A8I5ZXM5 activates Nsd2 [SIGNOR; PMID 35389552]
- A6HJD2 inhibits Nsd2 [SIGNOR; PMID 32826945]
- Akt1 (RAC-alpha serine/threonine-protein kinase) acts on Nsd2 [PhosphoSite; PMID 28319045]
- A0A0G2JSI8 regulates transcription of Nsd2 [HTRIdb; PMID 20610535]
- Foxp3 regulates transcription of Nsd2 [HTRIdb; PMID 20554955]
- Binding partners, no direction known: App [HINT, InnateDB; PMID 21244100, 21832049]; Mdc1 [DIP, IntAct; PMID 21293379]